Carbohydrate-active enzymes of one genome, by CAZy family (locus or protein name [GenBank protein]).
Glycoside Hydrolases (GH) in 3 proteins; GlycosylTransferases (GT) in 29 proteins; Carbohydrate Esterases (CE) in 1 proteins; Carbohydrate-Binding Modules (CBM) in 1 proteins

GH23
  HPF38_0574 [BAW53075.1]
GH23+CBM50
  HPF38_1550 [BAW54051.1]
GH33
  neuraminidase [BAW53325.1]
GT2
  HPF38_0120 [BAW52622.1]
GT4
  HPF38_1020 (CapJ) [BAW53523.1]
GT8
  HPF38_0246 (RfaJ) (fragment) [BAW52748.1]
  HPF38_1089 [BAW53593.1]
  HPF38_1090 (fragment) [BAW53594.1]
  HPF38_0247 (fragment) [BAW52749.1]
  HPF38_1091 [BAW53595.1]
  HPF38_0175 [BAW52677.1]
  HPF38_1364 [BAW53864.1]
GT9
  HPF38_1179 (RfaF) [BAW53681.1]
  HPF38_0494 [BAW52998.1]
  HPF38_0320 (WaaC) [BAW52823.1]
  HPF38_1270 [BAW53770.1]
GT10
  HPF38_0568 (fragment) [BAW53069.1]
  HPF38_1061 [BAW53565.1]
GT11
  HPF38_0111 (fragment) [BAW52613.1]
  HPF38_0112 (fragment) [BAW52614.1]
GT19
  HPF38_0741 [BAW53240.1]
GT25
  HPF38_0788 [BAW53287.1]
  HPF38_0787 (fragment) [BAW53286.1]
  HPF38_0702 [BAW53202.1]
  HPF38_0682 [BAW53182.1]
GT28
  HPF38_1139 (MurG) [BAW53642.1]
GT30
  HPF38_0984 [BAW53487.1]
GT51
  HPF38_0808 [BAW53307.1]
GT82
  HPF38_0257 (fragment) [BAW52759.1]
GT119
  HPF38_0614 (MreB) [BAW53115.1]
GT121
  HPF38_0447 [BAW52950.1]
GTnc
  HPF38_0365 [BAW52868.1]
CE11
  HPF38_0433 (LpxC) [BAW52936.1]

The entry described above is Helicobacter pylori F38.